Pectin degradation in Halobacillus aidingensis

Class: Glycan metabolism. Proteins placed by automatic annotation (unreviewed entries).

Sub-pathway: 2-dehydro-3-deoxy-D-gluconate from pectin
Step 4 of 5: 5-dehydro-4-deoxy-D-glucuronate isomerase (EC 5.3.1.17). Genes: kduI (SAMN05421677_104123, A0A1H0IL81)
  5-dehydro-4-deoxy-D-glucuronate = 3-deoxy-D-glycero-2,5-hexodiulosonate [RHEA:23896]
